EMBL GEMs Dysgonomonas macrotermitis DSM 27370: Glutamate metabolism
Organism: Dysgonomonas macrotermitis DSM 27370
6 reactions and 6 genes.
The model file names no subsystems; reactions are grouped by the subsystem or pathway that their identifiers have in BiGG, VMH, KEGG or MetaCyc, so a group may be only a fragment of its pathway.

1. Glutaminase, EC 6.3.5.5
   L-Glutamine + H2O -> L-Glutamate + Ammonium  (periplasm)
   Genes: WP_062176293.1

2. Glutamine synthetase, EC 6.3.1.2
   ATP + L-Glutamate + Ammonium -> ADP + L-Glutamine + H+ + Phosphate  (cytosol)
   Genes: WP_062182487.1

3. Glutaminase, EC 6.3.5.5
   L-Glutamine + H2O -> L-Glutamate + Ammonium  (cytosol)
   Genes: WP_062175425.1

4. Glutamate dehydrogenase  NAD, EC 1.4.1.4
   L-Glutamate + H2O + Nicotinamide adenine dinucleotide -> 2-Oxoglutarate + H+ + Nicotinamide adenine dinucleotide - reduced + Ammonium  (cytosol)
   Genes: WP_062176227.1

5. Glutamate dehydrogenase (NADP), EC 1.4.1.4
   L-Glutamate + H2O + Nicotinamide adenine dinucleotide phosphate <-> 2-Oxoglutarate + H+ + Nicotinamide adenine dinucleotide phosphate - reduced + Ammonium  (cytosol)
   Genes: WP_062176227.1

6. Glutamate synthase (NADPH), EC 1.4.1.13
   2-Oxoglutarate + L-Glutamine + H+ + Nicotinamide adenine dinucleotide phosphate - reduced -> 2 L-Glutamate + Nicotinamide adenine dinucleotide phosphate  (cytosol)
   Genes: WP_062182456.1 and WP_062182459.1

Genes: WP_062182487.1, WP_062176227.1, WP_062175425.1, WP_062176293.1, WP_062182456.1, WP_062182459.1